Glycine biosynthesis in Halobellus limi

Class: Amino-acid biosynthesis. Proteins placed by automatic annotation (unreviewed entries).

Sub-pathway: glycine from L-serine
Step 1 of 1: glycine hydroxymethyltransferase (EC 2.1.2.1). Genes: glyA (SAMN04488133_0526, A0A1H5U9H8), glyA (SAMN04488133_3701, A0A1H6CTS9)
  (6R)-5,10-methylene-5,6,7,8-tetrahydrofolate + glycine + H2O = (6S)-5,6,7,8-tetrahydrofolate + L-serine [RHEA:15481]
